Organism: Ligilactobacillus araffinosus DSM 20653. Proteins placed by automatic annotation (unreviewed entries).

Member: phosphatidylglycerol--prolipoprotein diacylglyceryl transferase (EC 2.5.1.145). Genes: lgt (FC64_GL000114, A0A0R1ZMF2)
  L-cysteinyl-[prolipoprotein] + a 1,2-diacyl-sn-glycero-3-phospho-(1'-sn-glycerol) = an S-1,2-diacyl-sn-glyceryl-L-cysteinyl-[prolipoprotein] + sn-glycerol 1-phosphate + H(+) [RHEA:56712]

Pathway: lipoprotein biosynthesis (diacylglyceryl transfer) (protein modification) in Ligilactobacillus araffinosus DSM 20653.
